N(7)-methylguanine-tRNA biosynthesis in Arthrobacter glacialis

Class: tRNA modification. Proteins placed by automatic annotation (unreviewed entries).

Member: tRNA (guanine(46)-N(7))-methyltransferase (EC 2.1.1.33). Genes: trmB (CVS27_00440, A0A2S4A103)
  guanosine(46) in tRNA + S-adenosyl-L-methionine = N(7)-methylguanosine(46) in tRNA + S-adenosyl-L-homocysteine [RHEA:42708]
